A KEGG organism pathway
Organism: Sphingomonas radiodurans (Prokaryotes > Bacteria > Alphaproteobacteria > Sphingomonas)
The steps and any description are KEGG's general ones. This genome's genes are matched to them by orthology.

Genes
dnaQ (LLW23_08560): DNA polymerase III subunit epsilon [K02342; EC 2.7.7.7]
dnaE (LLW23_16795): DNA polymerase III subunit alpha [K02337; EC 2.7.7.7]
LLW23_00540: DNA polymerase III subunit gamma/tau [K02343; EC 2.7.7.7]
dnaN (LLW23_04860): DNA polymerase III subunit beta [K02338; EC 2.7.7.7]
LLW23_02835: replicative DNA helicase [K02314; EC 5.6.2.3]
dnaG (LLW23_03295): DNA primase [K02316; EC 2.7.7.101]
ssb (LLW23_09945): single-stranded DNA-binding protein [K03111]
rnhA (LLW23_01180): ribonuclease HI [K03469; EC 3.1.26.4]
LLW23_10900: ribonuclease HII [K03470; EC 3.1.26.4]
polA (LLW23_06985): DNA polymerase I [K02335; EC 2.7.7.7]
ligA (LLW23_01940): NAD-dependent DNA ligase LigA [K01972; EC 6.5.1.2]

The pathway described above: DNA replication - Sphingomonas radiodurans
KEGG pathway srad03030
Class: Genetic Information Processing > Replication and repair

A complex network of interacting proteins and enzymes is required for DNA replication. Generally, DNA replication follows a multistep enzymatic pathway. At the DNA replication fork, a DNA helicase (DnaB or MCM complex) precedes the DNA synthetic machinery and unwinds the duplex parental DNA in cooperation with the SSB or RPA. On the leading strand, replication occurs continuously in a 5 to 3 direction, whereas on the lagging strand, DNA replication occurs discontinuously by synthesis and joining of short Okazaki fragments. In prokaryotes, the leading strand replication apparatus consists of a DNA polymerase (pol III core), a sliding clamp (beta), and a clamp loader (gamma delta complex). The DNA primase (DnaG) is needed to form RNA primers. Normally, during replication of the lagging-strand DNA template, an RNA primer is removed either by an RNase H or by the 5 to 3 exonuclease activity of DNA pol I, and the DNA ligase joins the Okazaki fragments. In eukaryotes, three DNA polymerases (alpha, delta, and epsilon) have been identified. DNA primase forms a permanent complex with DNA polymerase alpha. PCNA and RFC function as a clamp and a clamp loader. FEN 1 and RNase H1 remove the RNA from the Okazaki fragments and DNA ligase I joins the DNA.
